AGORA2 Aeromonas media ARB13: Pyruvate metabolism
Organism: Aeromonas media ARB13
19 reactions and 27 genes.

reaction | equation | compartment | EC | gene rule | PMID
aldehyde dehydrogenase (aminoacetaldehyde, nad[c]) | Aminoacetaldehyde + H2O + NAD+ <=> Glycine + 2 H+ + NADH | cytosol | 1.2.1.3 | Aeromonas_media_ARB13__.RAST.CDS.3065 or Aeromonas_media_ARB13__.RAST.CDS.2581 or Aeromonas_media_ARB13__.RAST.CDS.2240 | -
acetaldehyde dehydrogenase (acetylating) | Acetaldehyde + CoA + NAD+ <=> Acetyl-CoA + H+ + NADH | cytosol | 1.2.1.10 | Aeromonas_media_ARB13__.RAST.CDS.945 | -
Acetyl-CoA:carbon-dioxide ligase (ADP-forming) | Acetyl-CoA + Carboxybiotin-carboxyl-carrier protein => Holocarboxylase (biotin covalent bound to Lys residue of apoC) + Malonyl-CoA | cytosol | 6.4.1.2 | Aeromonas_media_ARB13__.RAST.CDS.3031 and Aeromonas_media_ARB13__.RAST.CDS.2193 | -
Pyruvate-flavodoxin oxidoreductase (EC 1.2.7.-) | Acetyl-CoA + CO2 + Reduced ferredoxin <=> CoA + Oxidized ferredoxin + H+ + Pyruvate | cytosol | 1.2.7.1 | Aeromonas_media_ARB13__.RAST.CDS.2592 | -
D-Lactate Dehydrogenase | D-lactate + NAD+ <=> H+ + NADH + Pyruvate | cytosol | 1.1.1.28 | Aeromonas_media_ARB13__.RAST.CDS.324 | -
pyruvate formate lyase | CoA + Pyruvate => Acetyl-CoA + Formate | cytosol | 2.3.1.54 | (Aeromonas_media_ARB13__.RAST.CDS.2977 or Aeromonas_media_ARB13__.RAST.CDS.627) or Aeromonas_media_ARB13__.RAST.CDS.1571 | -
phosphotransacetylase | Acetyl-CoA + phosphate <=> Acetyl phosphate + CoA | cytosol | 2.3.1.8 | Aeromonas_media_ARB13__.RAST.CDS.1942 | -
acetate kinase | Acetate + ATP <=> Acetyl phosphate + ADP | cytosol | 2.7.2.1 | Aeromonas_media_ARB13__.RAST.CDS.1941 or Aeromonas_media_ARB13__.RAST.CDS.3709 | -
acylphosphatase (2) | Acetyl phosphate + H2O => Acetate + H+ + phosphate | cytosol | 3.6.1.7 | Aeromonas_media_ARB13__.RAST.CDS.2803 | -
2-Oxogluterate synthase | CO2 + NADH + Succinyl-CoA => 2-Oxoglutarate + CoA + NAD+ | cytosol | 1.2.4.2, 1.8.1.4, 2.3.1.61 | Aeromonas_media_ARB13__.RAST.CDS.2983 or Aeromonas_media_ARB13__.RAST.CDS.2982 | -
alcohol dehydrogenase (glycerol) | D-Glyceraldehyde + H+ + NADH <=> Glycerol + NAD+ | cytosol | 1.1.1.1 | Aeromonas_media_ARB13__.RAST.CDS.945 or Aeromonas_media_ARB13__.RAST.CDS.2320 or Aeromonas_media_ARB13__.RAST.CDS.2584 | -
Malic Enzyme (NADP) | L-malate + NADP+ => CO2 + NADPH + Pyruvate | cytosol | 1.1.1.40 | Aeromonas_media_ARB13__.RAST.CDS.341 | -
phosphoenolpyruvate carboxylase, reversible | H+ + Oxaloacetate + phosphate <=> CO2 + H2O + Phosphoenolpyruvate | cytosol | 4.1.1.31 | Aeromonas_media_ARB13__.RAST.CDS.119 | -
Dihydroxyacetone phosphotransferase | glycerone + Phosphoenolpyruvate => Dihydroxyacetone phosphate + Pyruvate | cytosol | 2.7.1.121 | Aeromonas_media_ARB13__.RAST.CDS.1102 or Aeromonas_media_ARB13__.RAST.CDS.1102 or Aeromonas_media_ARB13__.RAST.CDS.1102 or Aeromonas_media_ARB13__.RAST.CDS.1101 or Aeromonas_media_ARB13__.RAST.CDS.1102 or Aeromonas_media_ARB13__.RAST.CDS.1100 | -
Methylglyoxal Synthase | Dihydroxyacetone phosphate => methylglyoxal + phosphate | cytosol | 4.2.3.3 | Aeromonas_media_ARB13__.RAST.CDS.208 | -
Lactoylglutathione Lyase | Reduced glutathione + methylglyoxal => (R)-S-lactoylglutathionate(1-) | cytosol | 4.4.1.5 | Aeromonas_media_ARB13__.RAST.CDS.972 | -
Hydroxyacylglutathione Hydrolase | H2O + (R)-S-lactoylglutathionate(1-) => Reduced glutathione + H+ + D-lactate | cytosol | 3.1.2.6 | Aeromonas_media_ARB13__.RAST.CDS.3618 | -
D-Lactate dehydrogenase irreversible | 2 Ferricytochrome c + D-lactate => 2 Ferrocytochrome C + 2 H+ + Pyruvate | cytosol | 1.1.2.4, 1.1.2.5 | Aeromonas_media_ARB13__.RAST.CDS.324 | -
D-lactate dehydrogenase | D-lactate + Ubiquinone-8 => Pyruvate + Ubiquinol-8 | cytosol | 1.1.2.4 | Aeromonas_media_ARB13__.RAST.CDS.324 | -

Genes: Aeromonas_media_ARB13__.RAST.CDS.3065, Aeromonas_media_ARB13__.RAST.CDS.2581, Aeromonas_media_ARB13__.RAST.CDS.2240, Aeromonas_media_ARB13__.RAST.CDS.945, Aeromonas_media_ARB13__.RAST.CDS.3031, Aeromonas_media_ARB13__.RAST.CDS.2193, Aeromonas_media_ARB13__.RAST.CDS.1941, Aeromonas_media_ARB13__.RAST.CDS.3709, Aeromonas_media_ARB13__.RAST.CDS.2803, Aeromonas_media_ARB13__.RAST.CDS.2983, Aeromonas_media_ARB13__.RAST.CDS.2982, Aeromonas_media_ARB13__.RAST.CDS.2320, Aeromonas_media_ARB13__.RAST.CDS.2584, Aeromonas_media_ARB13__.RAST.CDS.1102, Aeromonas_media_ARB13__.RAST.CDS.1101, Aeromonas_media_ARB13__.RAST.CDS.1100, Aeromonas_media_ARB13__.RAST.CDS.324, Aeromonas_media_ARB13__.RAST.CDS.3618, Aeromonas_media_ARB13__.RAST.CDS.972, Aeromonas_media_ARB13__.RAST.CDS.341, Aeromonas_media_ARB13__.RAST.CDS.208, Aeromonas_media_ARB13__.RAST.CDS.2977, Aeromonas_media_ARB13__.RAST.CDS.627, Aeromonas_media_ARB13__.RAST.CDS.1571, Aeromonas_media_ARB13__.RAST.CDS.2592, Aeromonas_media_ARB13__.RAST.CDS.119, Aeromonas_media_ARB13__.RAST.CDS.1942